Organism: Oligella urethralis FDAARGOS 329, genome GCF_002984485.1 (Betaproteobacteria); 6 of 11 orthologous groups of one pathway present.

- ThiC, 4-amino-2-methyl-5-hydroxymethylpyrimidine (HMP) synthase ThiC (COG0422; EC 4.1.99.17): CEQ07_RS10070 (WP_018025928.1, 624 aa)
- ThiD, Hydroxymethylpyrimidine/phosphomethylpyrimidine kinase (COG0351; EC 2.7.1.49;EC 2.7.4.7): CEQ07_RS09775 (WP_105885723.1, 270 aa)
- ThiS, Sulfur carrier protein ThiS (COG2104): CEQ07_RS05245 (WP_105885296.1, 881 aa), CEQ07_RS09545 (WP_048766793.1, 73 aa)
- ThiE, Thiamine monophosphate synthase (COG0352; EC 2.5.1.3): CEQ07_RS00910 (WP_070471322.1, 327 aa), CEQ07_RS00965 (WP_070477291.1, 221 aa)
- ThiG, Thiazole synthase ThiGH, ThiG subunit (COG2022; EC 2.8.1.10): CEQ07_RS09550 (WP_018025822.1, 271 aa)
- ThiL, Thiamine monophosphate kinase (COG0611; EC 2.7.4.16): CEQ07_RS09590 (WP_105885703.1, 326 aa)
Not found in this genome: ThiI (COG0301), ThiH (COG1060), ThiM (COG2145), ThiN (COG1564), ThiR (COG1992)

Pathway or system: Thiamine biosynthesis.
